Dimethylallyl diphosphate biosynthesis in Smittium simulii

Class: Isoprenoid biosynthesis. Proteins placed by automatic annotation (unreviewed entries).

Sub-pathway: dimethylallyl diphosphate from isopentenyl diphosphate
Step 1 of 1: isopentenyl-diphosphate Delta-isomerase (EC 5.3.3.2). Genes: BB561_003333 (A0A2T9YLY8)
  isopentenyl diphosphate = dimethylallyl diphosphate [RHEA:23284]
